Organism: Marinobacter profundi. Proteins placed by automatic annotation (unreviewed entries).

Sub-pathway: UDP from UMP (UMPK route)
Step 1 of 1: UMP kinase (EC 2.7.4.22). Genes: pyrH (CLH61_05365, A0A2G1UPW9)
  UMP + ATP = UDP + ADP [RHEA:24400]

Sub-pathway: CTP from UDP
Step 2 of 2: CTP synthase (glutamine hydrolyzing) (EC 6.3.4.2). Genes: pyrG (CLH61_01140, A0A2G1UQ88)
  UTP + L-glutamine + ATP + H2O = CTP + L-glutamate + ADP + phosphate + 2 H(+) [RHEA:26426]
  UTP + NH4(+) + ATP = CTP + ADP + phosphate + 2 H(+) [RHEA:16597]
  L-glutamine + H2O = L-glutamate + NH4(+) [RHEA:15889]

Pathway: CTP biosynthesis via de novo pathway (pyrimidine metabolism) in Marinobacter profundi.
